D-Amino acid metabolism - Geobacillus thermoleovorans KCTC 3570
KEGG pathway gtk00470
Organism: Geobacillus thermoleovorans KCTC 3570 (Prokaryotes > Bacteria > Bacilli > Geobacillus)
Derived from the reference map by orthology, which does not show that the pathway is active here.
Class: Metabolism > Metabolism of other amino acids

[Reactions]
- D-Ornithine <=> 5-Amino-2-oxopentanoic acid. D-Ornithine + 2-Oxo acid <=> 5-Amino-2-oxopentanoic acid + D-Amino acid (R02459, EC 2.6.1.21). Catalysed by D-alanine transaminase: GT3570_03230.
- D-Arginine <=> 5-Guanidino-2-oxopentanoate. D-Arginine + 2-Oxo acid <=> 5-Guanidino-2-oxopentanoate + D-Amino acid (R02924, EC 2.6.1.21). Catalysed by D-alanine transaminase: GT3570_03230.
- L-Alanine <=> D-Alanine (R00401, EC 5.1.1.1). Catalysed by alanine racemase: GT3570_01170.
- D-Alanine <=> Pyruvate. D-Alanine + 2-Oxoglutarate <=> Pyruvate + D-Glutamate (R01148, EC 2.6.1.21). Catalysed by D-alanine transaminase: GT3570_03230.
- D-Alanine => D-Alanyl-D-alanine. ATP + 2 D-Alanine <=> ADP + Orthophosphate + D-Alanyl-D-alanine (R01150, EC 6.3.2.4). Catalysed by D-alanine-D-alanine ligase: ddl (GT3570_01135).
- D-Alanine <=> Pyruvate. D-Amino acid + Pyruvate <=> 2-Oxo acid + D-Alanine (R01344, EC 2.6.1.21). Catalysed by D-alanine transaminase: GT3570_03230.
- D-Glutamine => D-Glutamate. D-Glutamine + H2O <=> D-Glutamate + Ammonia (R01579, EC 3.5.1.2). Catalysed by glutaminase: GT3570_10085; phosphoribosylformylglycinamidine synthase subunit PurQ / glutaminase: GT3570_01435.
- D-Glutamate => UDP-N-acetylmuramoyl-L-alanyl-D-glutamate. ATP + UDP-N-acetylmuramoyl-L-alanine + D-Glutamate <=> ADP + Orthophosphate + UDP-N-acetylmuramoyl-L-alanyl-D-glutamate (R02783, EC 6.3.2.9). Catalysed by UDP-N-acetylmuramoylalanine--D-glutamate ligase: murD (GT3570_05285).
- L-Glutamate <=> D-Glutamate (R00260, EC 5.1.1.3). Catalysed by glutamate racemase: GT3570_13075.
- D-Serine <=> Pyruvate. D-Serine <=> Pyruvate + Ammonia (R00221, EC 4.3.1.18). Catalysed by D-serine dehydratase: GT3570_09105.
- D-Phenylalanine <=> Phenylpyruvate. D-Phenylalanine + 2-Oxoglutarate <=> Phenylpyruvate + D-Glutamate (R01582, EC 2.6.1.21). Catalysed by D-alanine transaminase: GT3570_03230.
- LL-2,6-Diaminoheptanedioate <=> meso-2,6-Diaminoheptanedioate (R02735, EC 5.1.1.7). Catalysed by diaminopimelate epimerase: GT3570_14445.
- meso-2,6-Diaminoheptanedioate => L-Lysine. meso-2,6-Diaminoheptanedioate <=> L-Lysine + CO2 (R00451, EC 4.1.1.20). Catalysed by diaminopimelate decarboxylase: GT3570_10960.
- D-Lysine => 6-Amino-2-oxohexanoate. D-Lysine + 2-Oxo acid <=> 6-Amino-2-oxohexanoate + D-Amino acid (R02851, EC 2.6.1.21). Catalysed by D-alanine transaminase: GT3570_03230.
